Organism: Cucumis sativus
Source: MapMan bin assignment (MapMan store resource 536)

Polypeptide (13):
csav3_1g030270, csav3_1g036650, csav3_2g013420, csav3_2g030600, csav3_3g012930, csav3_3g043680, csav3_4g001570, csav3_6g044450, csav3_6g045330, csav3_7g004320, csav3_7g007840, csav3_7g026610, csav3_7g032450

Receptor (2):
csav3_5g014240, csav3_4g036080

Co-receptor (2):
csav3_6g015660, csav3_4g001720

MapMan bin: Phytohormone action > signalling peptides > CRP (cysteine-rich-peptide) category > EPF/EPFL-peptide activity
Identifier: 11.10.2.3
Parent bin: Phytohormone action > signalling peptides > CRP (cysteine-rich-peptide) category
Child terms with annotated genes: Phytohormone action > signalling peptides > CRP (cysteine-rich-peptide) category > EPF/EPFL-peptide activity > EPF/EPFL-precursor polypeptide (13); Phytohormone action > signalling peptides > CRP (cysteine-rich-peptide) category > EPF/EPFL-peptide activity > ERF-peptide receptor (ER) (2); Phytohormone action > signalling peptides > CRP (cysteine-rich-peptide) category > EPF/EPFL-peptide activity > EPF-peptide co-receptor (TMM) (2)
